# Ferroptosis - Buteo buteo (common buzzard)
KEGG pathway bbut04216
Organism: Buteo buteo (common buzzard) (Eukaryotes > Animals > Birds > Accipitriformes)
Projected from a reference pathway through KEGG orthologs, so not all of it need apply to this organism.
Only part of this genome's gene assignments is listed here.
Class: Cellular Processes > Cell growth and death

Interactions and regulation (reference wiring, genes placed by orthology):
  Erastin inhibits SLC3A2.
  Sorafenib (USAN/INN) inhibits SLC3A2.
  L-Glutamate inhibits SLC3A2.
  Sulfasalazine (USP/INN) inhibits SLC3A2.
  Fe3+ binds TF.
  TF binds TFRC.
  TFRC binds TF.
  VDAC2/VDAC3 indirectly activates Hydroxyl radical/Hydrogen peroxide.
  CYBB indirectly activates Hydroxyl radical/Hydrogen peroxide.

Genes:
  HMOX1 (142041926): heme oxygenase 1 [K00510; EC 1.14.14.18]
  ACSL5 (142030356): long-chain-fatty-acid---CoA ligase [K01897; EC 6.2.1.3]
  ACSL1 (142031000): long-chain-fatty-acid---CoA ligase [K01897; EC 6.2.1.3]
  ACSL3 (142032783): long-chain-fatty-acid---CoA ligase [K01897; EC 6.2.1.3]
  ACSL4 (142043084): long-chain-fatty-acid---CoA ligase [K01897; EC 6.2.1.3]
  ACSL6 (142044170): long-chain-fatty-acid---CoA ligase [K01897; EC 6.2.1.3]
  TP53 (142037531): cellular tumor antigen p53 isoform X1 [K04451]
  PRNP (142038329): prion protein [K05634]
  TFRC (142032683): transferrin receptor protein 1 isoform X1 [K06503]
  SLC3A2 (142025766): solute carrier family 3, member 2 [K06519]
  ATG7 (142042682): ubiquitin-like modifier-activating enzyme ATG7 [K08337]
  ATG5 (142039775): autophagy-related protein 5 [K08339]
  NCOA4 (142030098): nuclear receptor coactivator 4 [K09289]
  STEAP3 (142031435): metalloreductase STEAP3 [K10142; EC 1.16.1.-]
  142030576: microtubule-associated protein 1 light chain [K10435]
  MAP1LC3B (142036573): microtubule-associated protein 1 light chain [K10435]
  MAP1LC3C (142037599): microtubule-associated protein 1 light chain [K10435]
  MAP1LC3A (142045313): microtubule-associated protein 1 light chain [K10435]
  GCLC (142040907): glutamate---cysteine ligase catalytic subunit [K11204; EC 6.3.2.2]
  GCLM (142036051): glutamate---cysteine ligase regulatory subunit [K11205]
  LPCAT3 (142033953): lysophospholipid acyltransferase 5 [K13515; EC 2.3.1.23, 2.3.1.-]
  CP (142032505): ceruloplasmin [K13624; EC 1.16.3.1]
  SLC40A1 (142031101): solute carrier family 40 (iron-regulated transporter), member 1 [K14685]
  SLC39A8 (142032847): solute carrier family 39 (zinc transporter), member 8 [K14714]
  TF (142032890): transferrin [K14736]
  VDAC2 (142030130): voltage-dependent anion channel protein 2 [K15040]
  VDAC3 (142038205): voltage-dependent anion channel protein 3 [K15041]
  CYBB (142033558): NADPH oxidase 2 [K21421; EC 1.-.-.-]
  GSS (142045495): glutathione synthase [K21456; EC 6.3.2.3]
